Organism: Halolamina sp. CBA1230, genome GCF_002025255.2 (Euryarchaeota); 10 of 12 orthologous groups of one pathway present.

- ModA, ABC-type molybdate transport system, periplasmic component (COG0725): B4589_RS11385 (WP_079234386.1, 357 aa)
- ModC, ABC-type molybdate transport system, ATPase component (COG4148): B4589_RS08715 (WP_079233906.1, 226 aa)
- MoaA, GTP 3',8-cyclase MoaA (COG2896; EC 4.1.99.22): B4589_RS04860 (WP_079233212.1, 343 aa)
- MoaC, Molybdenum cofactor biosynthesis enzyme MoaC (COG0315; EC 4.6.1.17): B4589_RS02480 (WP_079232783.1, 207 aa)
- MoaE, Molybdopterin synthase catalytic subunit MoaE (COG0314; EC 2.8.1.12): B4589_RS11955 (WP_079234486.1, 261 aa)
- MoaD, Molybdopterin synthase sulfur carrier subunit MoaD (COG1977; EC 2.8.1.12): B4589_RS02285 (WP_079232746.1, 92 aa), B4589_RS06025 (WP_079233421.1, 94 aa), B4589_RS07255 (WP_079233636.1, 87 aa)
- MobA, Molybdopterin-guanine dinucleotide biosynthesis protein A (COG0746; EC 2.7.7.77): B4589_RS05960 (WP_079233411.1, 218 aa)
- ThiF, Molybdopterin biosynthesis adenylyltransferase (COG0476; EC 2.7.7.80): B4589_RS10465 (WP_079234219.1, 271 aa), B4589_RS16105 (WP_079232332.1, 281 aa)
- MoeA, Molybdopterin Mo-transferase (COG0303; EC 2.10.1.1): B4589_RS09430 (WP_079234033.1, 630 aa), B4589_RS09435 (WP_079234034.1, 412 aa)
- MoaB, Molybdopterin adenylyltransferase MoaB/MogA (COG0521; EC 2.7.7.75): B4589_RS06480 (WP_079233497.1, 212 aa)
Not found in this genome: ModB (COG4149), MobB (COG1763)

Pathway or system: Molybdopterin biosynthesis.
